# Steroid degradation - Xenorhabdus sp. TH1
KEGG pathway xet00984
Organism: Xenorhabdus sp. TH1 (Prokaryotes > Bacteria > Enterobacteria > Xenorhabdus)
Projected from a reference pathway through KEGG orthologs, so not all of it need apply to this organism.
Only part of this genome's gene assignments is listed here.
Class: Metabolism > Xenobiotics biodegradation and metabolism

[Reactions]
- 3-[(3aS,4S,5R,7aS)-5-Hydroxy-7a-methyl-1-oxooctahydro-1H-inden-4-yl]-3-oxopropanoyl-CoA => Acetyl-CoA + (3aS,4S,5R,7aS)-5-Hydroxy-7a-methyl-1-oxooctahydro-1H-indene-4-carboxyl-CoA. 3-[(3aS,4S,5R,7aS)-5-Hydroxy-7a-methyl-1-oxooctahydro-1H-inden-4-yl]-3-oxopropanoyl-CoA + CoA <=> (3aS,4S,5R,7aS)-5-Hydroxy-7a-methyl-1-oxooctahydro-1H-indene-4-carboxyl-CoA + Acetyl-CoA (R13479, EC 2.3.1.16). Catalysed by acetyl-CoA acyltransferase: fadA (WDV74_03130), fadI (WDV74_05125).
- 9-Carboxy-6-methyl-3,7-dioxononanoyl-CoA => Acetyl-CoA + 7-Carboxy-4-methyl-5-oxoheptanoyl-CoA. 9-Carboxy-6-methyl-3,7-dioxononanoyl-CoA + CoA <=> 7-Carboxy-4-methyl-5-oxoheptanoyl-CoA + Acetyl-CoA (R13483, EC 2.3.1.16). Catalysed by acetyl-CoA acyltransferase: fadA, fadI.
- 3,24-Dioxocholest-4-en-26-oyl-CoA => Propanoyl-CoA + 3-Oxochol-4-en-24-oyl-CoA. 3,24-Dioxocholest-4-en-26-oyl-CoA + CoA <=> 3-Oxochol-4-en-24-oyl-CoA + Propanoyl-CoA (R13467, EC 2.3.1.16). Catalysed by acetyl-CoA acyltransferase: fadA, fadI.
- 3,22-Dioxochol-4-en-24-oyl-CoA => Acetyl-CoA + 3-Oxopregnene-20-carboxyl-CoA. 3,22-Dioxochol-4-en-24-oyl-CoA + CoA <=> 3-Oxopregnene-20-carboxyl-CoA + Acetyl-CoA (R13471, EC 2.3.1.16). Catalysed by acetyl-CoA acyltransferase: fadA, fadI.
